Carbamoyl Phosphate Synthetase Deficiency (SMP0125769)

Organism: Homo sapiens
Category: Disease

Reactions among these elements:
1. 2 Adenosine triphosphate + Ammonia + Carbon dioxide + Water => 2 Adenosine diphosphate + Phosphoric acid + Carbamoyl phosphate; enzyme: Carbamoyl-phosphate synthase [ammonia], mitochondrial (CPS1)
2. 2 Adenosine triphosphate + Ammonia + Carbon dioxide + Water <= 2 Adenosine diphosphate + Carbamoyl phosphate + Phosphate; enzyme: Carbamoyl-phosphate synthase [ammonia], mitochondrial
3. L-Glutamine + Water => L-Glutamic acid + Ammonia; enzyme: Glutaminase liver isoform, mitochondrial (GLS2)
4. L-Glutamic acid + Water + NAD => Oxoglutaric acid + Ammonia + NADH; enzyme: Glutamate dehydrogenase 1, mitochondrial (GLUD1)
5. L-Alanine + Oxoglutaric acid <=> L-Glutamic acid + Pyruvic acid; enzyme: Alanine aminotransferase 1 (GPT)
6. L-Glutamic acid + NAD => NADH + Hydrogen Ion + Oxoglutaric acid; enzyme: glutamate dehydrogenase (GLUD1)
7. L-Aspartic acid + Oxoglutaric acid <=> Oxalacetic acid + L-Glutamic acid; enzyme: Aspartate aminotransferase, mitochondrial (GOT2)
8. Oxalacetic acid => Citric acid
9. Carbamoyl phosphate + Ornithine => Phosphate + Citrulline; enzyme: Ornithine carbamoyltransferase, mitochondrial (OTC)
10. Adenosine triphosphate + Citrulline + L-Aspartic acid => Adenosine monophosphate + Pyrophosphate + Argininosuccinic acid; enzyme: Argininosuccinate synthase (ASS1), argininosuccinate synthase
11. 2 Argininosuccinic acid => Fumaric acid + L-Arginine; enzyme: Argininosuccinate lyase (ASL), argininosuccinate lyase
12. L-Arginine + Water => Ornithine + Urea; enzyme: Arginase-1 (ARG1)

Proteins:
Neutral amino acid transporter B(0) (SLC1A5, Q15758); Neutral amino acid transporter A (SLC1A4, P43007); Ammonium transporter Rh type A (RHAG, Q02094); Alanine aminotransferase 1 (GPT, P24298); Glutaminase liver isoform, mitochondrial (GLS2, Q9UI32); Glutamate dehydrogenase 1, mitochondrial (GLUD1, P00367); Carbamoyl-phosphate synthase [ammonia], mitochondrial (CPS1, P31327); Aspartate aminotransferase, mitochondrial (GOT2, P00505); Ornithine carbamoyltransferase, mitochondrial (OTC, P00480); Arginase-1 (ARG1, P05089); Argininosuccinate lyase (ASL, P04424); Argininosuccinate synthase (ASS1, P00966); Mitochondrial ornithine transporter 1 (SLC25A15, Q9Y619); Calcium-binding mitochondrial carrier protein Aralar1 (SLC25A12, O75746)

Compounds and other labels in the diagram:
Adenosine diphosphate; Adenosine monophosphate; Adenosine triphosphate; Ammonia; Argininosuccinic acid; Aspartate; Calcium; Carbamoyl phosphate; Carbon dioxide; Citric acid; Citrulline; D-Arginine; D-Ornithine; Fumaric acid; Gluconeogenesis; L-Alanine; L-Arginine; L-Aspartic acid; L-Glutamic acid; L-Glutamine; Manganese; NAD; NADH; Ornithine; Oxalacetic acid; Oxoglutaric acid; Phosphate; Phosphoric acid; Pyridoxal 5'-phosphate; Pyrophosphate; Pyruvic acid; Water

Summary:
Carbamoyl Phosphate Synthetase Deficiency, also called hyperammonemia due to carbamoyl phosphate synthetase 1 deficiency, is a rare inborn error of metabolism (IEM) and autosomal recessive disorder of the urea cycle caused by a defective CPS1 gene. The CPS1 gene codes for the protein carbamoyl phosphate synthetase I, which plays a role in the urea cycle. This disorder is characterized by a large accumulation of ammonia in the blood. Symptoms of the disorder include unusual movements, seizures, unusual sleeping or coma. Treatment with citrulline or arginine, which maintains a regular rate of protein creation. It is estimated that carbamoyl phosphate synthetase deficiency affects 1 in 800,000 individuals in Japan.

References:
PMID 8486760, PMID 7246541, PMID 9711878, PMID 9119391, PMID 1931970, PMID 15489334, PMID 10620514, PMID 12444921, PMID 14702039, PMID 3426581